Organism: Quercus lobata

Inferred computationally, by protein orthology, from the curated rice pathway; names of forms and residue numbers follow that pathway's proteins.

Steps, following the curated links (steps without a link are placed after those that make their inputs):

Reaction 1: glutamate 5-kinase
Reaction: L-Glu + ATP → L-glutamate-5-phosphate + ADP
Location: cytosol
Enzyme or catalyst: QL07p028781, glutamate 5-kinase activity (EC 2.7.2.11)
Where:
  L-Glu = L-glutamate(1-)
  L-glutamate-5-phosphate = L-gamma-glutamyl phosphate
Follows, from another pathway: Glutaminase
Next: step 2

Reaction 2: glutamate-5-semialdehyde dehydrogenase
Reaction: L-glutamate-5-phosphate + NADPH + H+ → L-Glu5S + Pi + NADP+
Location: cytosol
Enzyme or catalyst: QL07p028781, glutamate-5-semialdehyde dehydrogenase (NADP+) activity (EC 1.2.1.41)
Where:
  L-Glu5S = L-glutamic 5-semialdehyde zwitterion
Leads on, in another pathway, to: ornithine aminotransferase; ornithine aminotransferase (L-glutamate-5-semialdehyde to L-ornithine)

Reaction 3: pyrroline-5-carboxylate reductase
Reaction: 1PYR-5COOH + NAD(P)H + H+ → L-Pro + NAD(P)+
Location: cytosol
Enzyme or catalyst: P5CR, pyrroline-5-carboxylate reductase activity (EC 1.5.1.2)
Where:
  1PYR-5COOH = (S)-1-pyrroline-5-carboxylate
  NAD(P)H = any of NADH, NADPH
  L-Pro = L-proline zwitterion
  NAD(P)+ = any of NAD+, NADP+

Genes (2): P5CR, QL07p028781

Name of the pathway: Proline biosynthesis I
Plant Reactome R-QLO-1119631; GO: L-proline biosynthetic process (GO:0055129)

Part of: Amino acid biosynthesis